A KEGG organism pathway
Organism: Cellulophaga omnivescoria (Prokaryotes > Bacteria > Bacteroidota > Cellulophaga)
Derived from the reference map by orthology, which does not show that the pathway is active here.
Only part of this genome's gene assignments is listed here.

Interactions and regulation (reference wiring, genes placed by orthology)
* Key: -> activation, -| inhibition, => induced expression, =| repressed expression, --- binding, -+- dissociation, ..> indirect effect, -/- lost interaction, ... state change.
* Orthophosphate is linked to PBN93_04405 [phoR] (relation type not given)

Genes
* cydB (PBN93_15875): cytochrome bd ubiquinol oxidase subunit II [K00426; EC 7.1.1.7]
* PBN93_12135: acetyl-CoA C-acyltransferase [K00626; EC 2.3.1.9]
* PBN93_12255: alkaline phosphatase [K01077; EC 3.1.3.1]
* PBN93_01330: glycoside hydrolase family 5 protein [K01179; EC 3.2.1.4]
* PBN93_01430: glutaminase [K01425; EC 3.5.1.2]
* wecB (PBN93_13155): UDP-N-acetylglucosamine 2-epimerase (non-hydrolysing) [K01791; EC 5.1.3.14]
* PBN93_01575: glutamine synthetase III [K01915; EC 6.3.1.2]
* PBN93_01580: glutamine synthetase beta-grasp domain-containing protein [K01915; EC 6.3.1.2]
* dnaA (PBN93_00005): chromosomal replication initiator protein [K02313]
* wecC (PBN93_13160): UDP-N-acetyl-D-mannosaminuronic acid dehydrogenase [K02472; EC 1.1.1.336]
* rpoN (PBN93_09075): RNA polymerase sigma-54 factor [K03092]
* PBN93_04405: ATP-binding protein [K07636; EC 2.7.13.3]
* PBN93_12975: M15 family metallopeptidase [K08641; EC 3.4.13.22]
* ccoN (PBN93_10190): cytochrome c oxidase cbb3-type subunit I/II [K15862; EC 7.1.1.9]
* PBN93_12330: sigma-70 family RNA polymerase sigma factor [K23514]

The pathway described above: Two-component system - Cellulophaga omnivescoria
KEGG pathway comn02020
Class: Environmental Information Processing > Signal transduction
